Urate degradation in Massilia yuzhufengensis

Class: Purine metabolism. Proteins placed by automatic annotation (unreviewed entries).

Other members. Genes: SAMN05216204_10366 (A0A1I1FPW0)
